One subsystem of Path2Models BMID000000140346, a genome-scale metabolic model of Blochmannia floridanus: 1 reaction and 1 gene.
The model assigns no subsystems; reactions are grouped by the KEGG pathway of their KEGG reaction, so a group may be only a fragment of its pathway. Arrows are two-way because the pipeline did not curate directions.

1. sedoheptulose-7-phosphate:D-glyceraldehyde-3-phosphate glycolaldehydetransferase, EC 2.2.1.-, 2.2.1.1
   sedoheptulose 7-phosphate(2-) + 1-deoxy-1-imino-D-erythrose 4-phosphate <=> 3-amino-3-deoxy-D-fructose 6-phosphate + D-ribose 5-phosphate  (intracellular)
   Genes: Bfl516

Subsystem: Biosynthesis of ansamycins